Ttc17
Organism: Rattus norvegicus (translated from human by orthology)
Identifier: B5DEL3
Protein name: Tetratricopeptide repeat protein 17

Regulation collected from pathway and interaction resources:
- A0A8I5ZXN2 acts on Ttc17 [HPRD, PhosphoPoint; PMID 15761153]
- Acvr1 (Activin receptor type-1) acts on Ttc17 [HPRD, PhosphoPoint; PMID 15761153]
- Myc (Myc proto-oncogene protein) inhibits Ttc17 [SPIKE; PMID 17093053]
- Yy1 represses transcription of Ttc17 [ENCODE-proximal, HOCOMOCO, JASPAR, ORegAnno, DoRothEA confidence A; PMID 22951020]